UMP biosynthesis via salvage pathway in Butyricicoccus porcorum

Class: Pyrimidine metabolism. Proteins placed by automatic annotation (unreviewed entries).

Sub-pathway: uracil from uridine (phosphorylase route)
Step 1 of 1: uridine phosphorylase (EC 2.4.2.3); pyrimidine-nucleoside phosphorylase (EC 2.4.2.2). Genes: CBW42_11465 (A0A252F206), CBW42_10620 (A0A252F2A4)
  uridine + phosphate = alpha-D-ribose 1-phosphate + uracil [RHEA:24388]

Sub-pathway: UMP from uracil
Step 1 of 1: uracil phosphoribosyltransferase (EC 2.4.2.9). Genes: upp (CBW42_08715, A0A252F2V5)
  UMP + diphosphate = 5-phospho-alpha-D-ribose 1-diphosphate + uracil [RHEA:13017]
